EMBL GEMs Nocardia arthritidis NBRC 100137: Nitrogen metabolism
Organism: Nocardia arthritidis NBRC 100137
10 reactions and 9 genes.
The model file names no subsystems; reactions are grouped by the subsystem or pathway that their identifiers have in BiGG, VMH, KEGG or MetaCyc, so a group may be only a fragment of its pathway.

1. Agmatine deaminase (AGMDA), EC 3.5.3.12
   Agmatine + H2O -> H+ + Ammonium + N-Carbamoylputrescine  (cytosol)

2. N-carbamoylputrescine amidohydrolase (CBPAH)
   2 H+ + 2 H2O + N-Carbamoylputrescine -> Bicarbonate + Ammonium + Putrescine  (cytosol)
   Genes: WP_063053514.1

3. Allantoinase (ALLTN), EC 3.5.2.5
   Allantoin + H2O -> Allantoate + H+  (cytosol)
   Genes: WP_063049482.1

4. Carboxylic acid dissociation (H2CO3D)
   CO2 + H2O <-> Carbonic acid  (cytosol)
   Genes: WP_040864678.1 or WP_063052274.1

5. Nitric oxide dioxygenase (NODOx), EC 1.14.12.17
   Nicotinamide adenine dinucleotide - reduced + 2 Nitric oxide + 2 O2 -> H+ + Nicotinamide adenine dinucleotide + 2 Nitrate  (cytosol)
   Genes: WP_063050127.1

6. Ferredoxin-nitrate reductase (NAR_syn), EC 1.7.7.2
   2 H+ + Nitrate + 2 Reduced ferredoxin -> H2O + Nitrite + 2 Oxidized ferredoxin  (cytosol)
   Genes: WP_084466901.1

7. Nitrite reductase (NADH) (NTRIRx)
   4 H+ + 3 Nicotinamide adenine dinucleotide - reduced + Nitrite -> H2O + 3 Nicotinamide adenine dinucleotide + Ammonium hydroxide  (cytosol)
   Genes: WP_063049264.1 and WP_063052251.1 and WP_063052271.1

8. Nitrite reductase (NADPH) (NTRIRy), EC 1.7.1.4
   4 H+ + 3 Nicotinamide adenine dinucleotide phosphate - reduced + Nitrite -> H2O + 3 Nicotinamide adenine dinucleotide phosphate + Ammonium hydroxide  (cytosol)
   Genes: WP_063049264.1 and WP_063052251.1 and WP_063052271.1

9. Nitric oxide dioxygenase (NODOy), EC 1.14.12.17
   Nicotinamide adenine dinucleotide phosphate - reduced + 2 Nitric oxide + 2 O2 -> H+ + Nicotinamide adenine dinucleotide phosphate + 2 Nitrate  (cytosol)
   Genes: WP_063050127.1

10. Ureidoglycolate hydrolase (UGLYCH), EC 3.5.3.19
   2 H+ + H2O + (-)-Ureidoglycolate -> CO2 + Glyoxylate + 2 Ammonium  (cytosol)